One subsystem of EMBL GEMs Desulfotomaculum aeronauticum DSM 10349, a genome-scale metabolic model of Desulfotomaculum aeronauticum DSM 10349: 3 reactions and 3 genes.
The model file names no subsystems; reactions are grouped by the subsystem or pathway that their identifiers have in BiGG, VMH, KEGG or MetaCyc, so a group may be only a fragment of its pathway.

- DCMP + H+ + H2O <-> DUMP + Ammonium in the cytosol. DCMP deaminase (EC 3.5.4.12), encoded by WP_072914073.1.
- Cytosine + Alpha-D-Ribose 1-phosphate -> Cytidine + Phosphate in the cytosol. Pyrimidine-nucleoside phosphorylase (cytosine) (EC 2.4.2.2), encoded by WP_072910714.1.
- ITP + Uridine -> H+ + IDP + UMP in the cytosol. Uridine kinase (ITP:Uridine) (EC 2.7.1.48), encoded by WP_072912604.1.

Genes: WP_072914073.1, WP_072910714.1, WP_072912604.1

Subsystem: Pyrimidine metabolism